Galactose metabolism in Methyloceanibacter stevinii

Class: Carbohydrate metabolism. Proteins placed by automatic annotation (unreviewed entries).

Member: UDP-glucose 4-epimerase (EC 5.1.3.2). Genes: AUC70_14665 (A0A1E3VSL2)
  UDP-alpha-D-glucose = UDP-alpha-D-galactose [RHEA:22168]
